A KEGG organism pathway
Organism: Brevundimonas subvibrioides (Prokaryotes > Bacteria > Alphaproteobacteria > Brevundimonas)
Derived from the reference map by orthology, which does not show that the pathway is active here.

Genes:
  Bresu_0357: DNA polymerase III, epsilon subunit [K02342; EC 2.7.7.7]
  Bresu_2505: DNA polymerase III, alpha subunit [K02337; EC 2.7.7.7]
  Bresu_0592: DNA polymerase III, subunits gamma and tau [K02343; EC 2.7.7.7]
  Bresu_1993: DNA polymerase III, delta prime subunit [K02341; EC 2.7.7.7]
  Bresu_0374: DNA polymerase III, delta subunit [K02340; EC 2.7.7.7]
  Bresu_2578: DNA polymerase III chi subunit HolC [K02339; EC 2.7.7.7]
  Bresu_0002: DNA polymerase III, beta subunit [K02338; EC 2.7.7.7]
  Bresu_2602: replicative DNA helicase [K02314; EC 5.6.2.3]
  Bresu_1009: DNA primase [K02316; EC 2.7.7.101]
  Bresu_0087: zinc finger CHC2-family protein [K02316; EC 2.7.7.101]
  Bresu_2631: single-strand binding protein [K03111]
  Bresu_2556: Ribonuclease H [K03469; EC 3.1.26.4]
  Bresu_3033: Ribonuclease H [K03470; EC 3.1.26.4]
  Bresu_0252: DNA polymerase I [K02335; EC 2.7.7.7]
  Bresu_1627: DNA ligase, NAD-dependent [K01972; EC 6.5.1.2]

The pathway described above: DNA replication - Brevundimonas subvibrioides
KEGG pathway bsb03030
Class: Genetic Information Processing > Replication and repair

A complex network of interacting proteins and enzymes is required for DNA replication. Generally, DNA replication follows a multistep enzymatic pathway. At the DNA replication fork, a DNA helicase (DnaB or MCM complex) precedes the DNA synthetic machinery and unwinds the duplex parental DNA in cooperation with the SSB or RPA. On the leading strand, replication occurs continuously in a 5 to 3 direction, whereas on the lagging strand, DNA replication occurs discontinuously by synthesis and joining of short Okazaki fragments. In prokaryotes, the leading strand replication apparatus consists of a DNA polymerase (pol III core), a sliding clamp (beta), and a clamp loader (gamma delta complex). The DNA primase (DnaG) is needed to form RNA primers. Normally, during replication of the lagging-strand DNA template, an RNA primer is removed either by an RNase H or by the 5 to 3 exonuclease activity of DNA pol I, and the DNA ligase joins the Okazaki fragments. In eukaryotes, three DNA polymerases (alpha, delta, and epsilon) have been identified. DNA primase forms a permanent complex with DNA polymerase alpha. PCNA and RFC function as a clamp and a clamp loader. FEN 1 and RNase H1 remove the RNA from the Okazaki fragments and DNA ligase I joins the DNA.
